Organism: Thermovibrio ammonificans HB-1. Proteins placed by automatic annotation (unreviewed entries).

Sub-pathway: D-glyceraldehyde 3-phosphate and beta-D-fructose 6-phosphate from D-ribose 5-phosphate and D-xylulose 5-phosphate (non-oxidative stage)
Step 2 of 3: transaldolase (EC 2.2.1.2). Genes: tal (Theam_1301, E8T3D2)
  D-sedoheptulose 7-phosphate + D-glyceraldehyde 3-phosphate = D-erythrose 4-phosphate + beta-D-fructose 6-phosphate [RHEA:17053]

Pathway: pentose phosphate pathway (carbohydrate degradation) in Thermovibrio ammonificans HB-1.
